Mycolicibacterium sp. 46.1-1 (Dengtongchu/Genome-metabolic-model), a genome-scale metabolic model of Mycolicibacterium sp.: subsystems with one or two reactions
The model file names no subsystems; reactions are grouped by the subsystem or pathway that their identifiers have in BiGG, VMH, KEGG or MetaCyc, so a group may be only a fragment of its pathway.

Alanine, aspartate and glutamate metabolism
- 2-Oxoglutarate + Beta-Alanine <=> L-Glutamate + Malonate semialdehyde in the cytosol. 3-Aminopropanoate 2-oxoglutarate aminotransferase, encoded by NODE_12_length_165407_cov_61_332797_65.

Complex Alcohol Metabolism
- (S)-3-Methyl-2-oxopentanoate + H+ => 2 methylbutyraldehyde + CO2 in the cytosol. 3 Methyl 2 oxopentanoate decarboxylase (EC 4.1.1.72), no gene assigned.

Benzoate degradation
- CoA + 3-Oxoadipyl-CoA => Acetyl-CoA + Succinyl-CoA in the cytosol. 3-oxoadipyl-CoA thiolase (EC 2.3.1.16, 2.3.1.174), encoded by NODE_19_length_117338_cov_49_633373_29.
- 4-Carboxymuconolactone + H+ => 5-Oxo-4,5-dihydrofuran-2-acetate + CO2 in the cytosol. 4 carboxymuconolactone decarboxylase (EC 4.1.1.44), encoded by NODE_11_length_171757_cov_43_788754_2 or NODE_1_length_707657_cov_58_370032_521 or NODE_2_length_509190_cov_56_511901_132.

Urea cycle and metabolism of amino groups
- 4-Aminobutanal + H2O + NADP+ <=> 4-Aminobutanoate + 2 H+ + NADPH in the cytosol. 4-Aminobutyraldehyde:NAD+ oxidoreductase (EC 1.2.1.3), encoded by NODE_18_length_117558_cov_53_067939_13 or NODE_6_length_326957_cov_53_616482_315.

PHB byosynthesis
- Acetoacetyl-CoA + H+ + NADPH <=> (R)-3-Hydroxybutyryl-CoA + NADP+ in the cytosol. Acetoacetyl CoA reductase (EC 1.1.1.36), encoded by NODE_2_length_509190_cov_56_511901_241.

Aminosugars metabolism
- N-Acetyl-D-glucosamine 6-phosphate <=> N-Acetyl-D-glucosamine 1-phosphate in the cytosol. Phosphoacetylglucosamine mutase (EC 5.4.2.3), encoded by NODE_6_length_326957_cov_53_616482_298.

Glycolysis/Gluconeogensis/Butanoate metabolism
- H+ + Pyruvate + Thiamine diphosphate => 2-(alpha-Hydroxyethyl)thiamine diphosphate + CO2 in the cytosol. Acetolactate synthase (step 1), no gene assigned.

Alternate Carbon, Butanediol Metabolism
- R Acetoin + CoA + NAD+ => Acetaldehyde + Acetyl-CoA + H+ + NADH in the cytosol. Acetoin dehydrogenase, encoded by (NODE_16_length_133867_cov_46_403011_128 and NODE_44_length_27934_cov_50_125166_5) or (NODE_26_length_80000_cov_48_338644_66 and NODE_2_length_509190_cov_56_511901_444) or (NODE_2_length_509190_cov_56_511901_444 and NODE_6_length_326957_cov_53_616482_213 and NODE_9_length_201676_cov_58_507781_98).

Pyruvate Met
- Acetyl phosphate + H2O => Acetate + H+ + Phosphate in the cytosol. Acylphosphatase (2) (EC 3.6.1.7), encoded by NODE_15_length_137859_cov_49_333319_99.

Purine synthesis
- Adenosine + GTP => AMP + GDP + H+ in the cytosol. Adenosine kinase, encoded by NODE_26_length_80000_cov_48_338644_7.
- Adenosine + DGTP => AMP + DGDP + H+ in the cytosol. Adenosine kinase, encoded by NODE_26_length_80000_cov_48_338644_7.

Vitamins & Cofactor Biosynthesis
- Adenosyl cobinamide + H2O <=> Adenosyl-cobyric acid + 1-Aminopropan-2-ol in the cytosol. MNXR85327 (EC 3.5.1.90), encoded by NODE_26_length_80000_cov_48_338644_59.

Selenoamino acid metabolism
- ATP + H+ + Selenate => Adenylylselenate + Diphosphate in the cytosol. Selenate adenylyltransferase (EC 2.7.7.4), no gene assigned.
- Adenylylselenate + ATP => 3'-Phosphoadenylylselenate + ADP + H+ in the cytosol. Adenylyl-selenate kinase (EC 2.7.1.25), no gene assigned.

aminophosphonate metabolism
- 2-Aminoethylphosphonate + Pyruvate => Phosphonoacetaldehyde + L-Alanine + H+ in the cytosol. 2 aminoethylphosphonate pyruvate transaminase (EC 2.6.1.37), encoded by NODE_11_length_171757_cov_43_788754_31.
- Phosphonoacetaldehyde + H2O => Acetaldehyde + Phosphate in the cytosol. Phosphonoacetaldehyde hydrolase (EC 3.11.1.1), encoded by NODE_11_length_171757_cov_43_788754_31 or NODE_12_length_165407_cov_61_332797_107.

Purine metabolism (De novo)
- 5-amino-1-(5-phospho-D-ribosyl)imidazole + ATP + CO2 + H2O => 5-amino-1-(5-phospho-D-ribosyl)imidazole-4-carboxylate + ADP + 2 H+ + Phosphate in the cytosol. Phosphoribosylaminoimidazole carboxylase  ATP dependent, no gene assigned.
- ATP + Glycine + 5-Phospho-beta-D-ribosylamine <=> ADP + N1-(5-Phospho-D-ribosyl)glycinamide + H+ + Phosphate in the cytosol. Phosphoribosylamine---glycine ligase (EC 6.3.4.13), no gene assigned.

IMP Biosynthesis
- 5-amino-1-(5-phospho-D-ribosyl)imidazole + CO2 <=> 5-amino-1-(5-phospho-D-ribosyl)imidazole-4-carboxylate + H+ in the cytosol. Phosphoribosylaminoimidazole carboxylase (EC 4.1.1.21), encoded by NODE_6_length_326957_cov_53_616482_35 and NODE_6_length_326957_cov_53_616482_36.

Arabinogalactan biosynthesis
- D Arabinose + H+ + NADPH => Arabl D c + NADP+ in the cytosol. ALDR, no gene assigned.
- Arabl D c + NAD+ => H+ + NADH + D-Xylulose in the cytosol. AL4D, encoded by NODE_2_length_509190_cov_56_511901_25.

Ubiquinone Biosynthesis
- 2-Demethylmenaquinone 8 + S-Adenosyl-L-methionine + H+ => S-Adenosyl-L-homocysteine + Menaquinol 8 in the cytosol. S-adenosylmethione:2-demthylmenaquinone methyltransferase (menaquinone 8), encoded by NODE_2_length_509190_cov_56_511901_284.

Heavy Metal Tolerance
- Arsenite [cytosol] + H+ [periplasm] => Arsenite [periplasm] + H+ [cytosol]. Arsenite transporter via proton antiport  periplasm, encoded by NODE_32_length_53603_cov_62_206041_8.
- Copper [cytosol] + H+ [periplasm] + Potassium [periplasm] => Copper [periplasm] + H+ [cytosol] + Potassium [cytosol]. Copper  Cu2  transport out via proton antiport  periplasm, encoded by NODE_10_length_189816_cov_58_594095_176.

arsenate detoxification II
- Arsenate + Reduced thioredoxin + 2 H+ => Arsenite + H2O + Oxidized thioredoxin in the cytosol. Arsenate reductase (thioredoxin) (EC 1.20.4.1, 1.20.4.4), encoded by NODE_37_length_43409_cov_44_514754_10.

Alternate Carbon and Nitrogen source, Nucleotide Metabolism
- 3-Ureidoisobutyrate + H2O + 2 H+ => L-3-Amino-isobutanoate + CO2 + Ammonium in the cytosol. Beta ureidopropionase, encoded by NODE_1_length_707657_cov_58_370032_358.

ROS Detoxification
- 2 Hydrogen peroxide => 2 H2O + O2 in the cytosol. Catalase (EC 1.11.1.21, 1.11.1.6), encoded by NODE_11_length_171757_cov_43_788754_138 or NODE_15_length_137859_cov_49_333319_81 or NODE_38_length_42990_cov_50_996806_31 or NODE_3_length_455574_cov_64_963465_22 or NODE_41_length_34577_cov_48_366408_12.
- 2 H+ + 2 Superoxide anion => Hydrogen peroxide + O2 in the cytosol. Superoxide dismutase (EC 1.15.1.1), encoded by NODE_24_length_82487_cov_65_037372_34 or NODE_2_length_509190_cov_56_511901_74.

Sulfite metabolism
- Hydrogen cyanide + Thiosulfate => H+ + Sulfite + Thiocyanate in the cytosol. Cyanide sulfurtransferase (EC 2.8.1.1), encoded by NODE_1_length_707657_cov_58_370032_469 or NODE_1_length_707657_cov_58_370032_711 or NODE_24_length_82487_cov_65_037372_32 or NODE_2_length_509190_cov_56_511901_6 or NODE_3_length_455574_cov_64_963465_247 or NODE_5_length_384116_cov_53_306929_126 or NODE_6_length_326957_cov_53_616482_61.

Membrane bioenergetics
- 4 H+ [cytosol] + Menaquinol 7 [cytosol] + 0.5 O2 [cytosol] => H2O [cytosol] + 4 H+ [extracellular space] + Menaquinone 7 [cytosol]. Menauinol oxidase  72 protons, no gene assigned.
- FMN C17H19N4O9P + H+ + NADPH => Flavin mononucleotide reduced C17H21N4O9P + NADP+ in the cytosol. FMN reductase  NADPH dependent, no gene assigned.

Alternate Carbon and Nitrogen source, Ectoine Metabolism
- L-2,4-Diaminobutanoate + 2-Oxoglutarate + H+ <=> L-Aspartate 4-semialdehyde + L-Glutamate in the cytosol. DABA aminotransferase, encoded by NODE_6_length_326957_cov_53_616482_158.

Phenylacetyl-CoA pathway
- 1,2-Dihydroxy-1,2-dihydrophenylacetyl-CoA + CoA + 2 H2O => (3S)-3-Hydroxyadipyl-CoA + Acetyl-CoA + Hydrogen + H+ in the cytosol. 1,2-Dihydroxy-1,2-dihydrophenylacetyl-CoA Hydratase/Isomerase/Ketothiolase complex, encoded by NODE_19_length_117338_cov_49_633373_29 and NODE_26_length_80000_cov_48_338644_41.
- (3S)-3-Hydroxyadipyl-CoA => Hydrogen + 3-Oxoadipyl-CoA in the cytosol. 3-hydroxyadipyl-CoA dehydrogenase, no gene assigned.

Pyrimidine metabolism (De novo)
- N-Carbamoyl-L-aspartate + H+ <=> (S)-Dihydroorotate + H2O in the cytosol. DHR_1, encoded by NODE_19_length_117338_cov_49_633373_101.

Inositol Metabolism
- D-2,3-Diketo 4-deoxy-epi-inositol + H2O => 2-Deoxy-5-keto-D-gluconic acid + H+ in the cytosol. D-2,3-Diketo 4-deoxy-epi-inositol dehydratase (EC 3.7.1), encoded by NODE_5_length_384116_cov_53_306929_115 and NODE_5_length_384116_cov_53_306929_116.
- CoA + Malonate semialdehyde + NAD+ => Acetyl-CoA + CO2 + NADH in the cytosol. Methylmalonate-semialdehyde dehydrogenase (malonic semialdehyde) (EC 1.2.1.18, 1.2.1.27), encoded by NODE_3_length_455574_cov_64_963465_289.

Formaldehyde Metabolism
- 2 Formaldehyde + H2O => Formate + H+ + Methanol in the cytosol. Formaldehyde dismutase, encoded by NODE_3_length_455574_cov_64_963465_99.

Methane metabolism
- Formate + NAD+ => CO2 + NADH in the cytosol. Formate dehydrogenase (EC 1.2.1.2), encoded by NODE_1_length_707657_cov_58_370032_673 or NODE_32_length_53603_cov_62_206041_44 or (NODE_45_length_26648_cov_47_530528_11 and NODE_45_length_26648_cov_47_530528_12) or (NODE_5_length_384116_cov_53_306929_131 and NODE_5_length_384116_cov_53_306929_132).

Cholesterol metabolism
- Farnesyl diphosphate + Isopentenyl diphosphate => Geranylgeranyl diphosphate + Diphosphate in the cytosol. Farnesyltranstransferase (EC 2.5.1.29), encoded by NODE_21_length_93522_cov_47_104899_61 or NODE_2_length_509190_cov_56_511901_500.
- Acetoacetyl-CoA + Acetyl-CoA + H2O => CoA + H+ + Hydroxymethylglutaryl CoA in the cytosol. Hydroxymethylglutaryl CoA synthase (EC 2.3.3.10), no gene assigned.

Galactose metabolism
- Beta D-Galactose => D-Galactose in the cytosol. Aldose 1-epimerase (galactose) (EC 5.1.3.3), no gene assigned.
- Alpha-D-Galactose 1-phosphate + H+ + UTP <=> Diphosphate + UDPgalactose in the cytosol. Galactose 1 phosphate uridylyltransferase (EC 2.7.7.10, 2.7.7.64), encoded by NODE_1_length_707657_cov_58_370032_196.

Vitamin B12 and protoheme metabolism
- Adenosyl cobinamide + GTP <=> Adenosyl cobinamide phosphate + GDP + H+ in the cytosol. GDOCBIK, no gene assigned.

Membrane Metabolism
- 5 L Glutamyl L alanine => 5-Oxoproline + L-Alanine in the cytosol. GGLUCT2, no gene assigned.
- ATP + (R)-3-Hydroxybutanoate + 2 L-Lysine + 2 NADP+ + 3.5 O2 + Octanoyl-CoA (n-C8:0CoA) + Salicylate + L-Serine => ADP + Carboxymycobactin T (R=8 carbon, final carbon is carboxyl group) + CO2 + CoA + 5 H2O + 2 H+ + 2 NADPH + Phosphate in the cytosol. MCBTS3, encoded by NODE_9_length_201676_cov_58_507781_168 and NODE_9_length_201676_cov_58_507781_169 and NODE_9_length_201676_cov_58_507781_170 and NODE_9_length_201676_cov_58_507781_171 and NODE_9_length_201676_cov_58_507781_172 and NODE_9_length_201676_cov_58_507781_174 and NODE_9_length_201676_cov_58_507781_175.

Putative Transporters
- 4-Aminobutanoate [cytosol] + L-Glutamate [extracellular space] <=> 4-Aminobutanoate [extracellular space] + L-Glutamate [cytosol]. 4-aminobutyrate/glutamate antiport, encoded by NODE_7_length_251839_cov_47_709001_16.

Photorespiration/Glyoxylate Degredation
- Glyoxylate + H+ + NADH + Ammonium => Glycine + H2O + NAD+ in the cytosol. Gylcine dehydrogenase (deamidating), encoded by NODE_7_length_251839_cov_47_709001_103.
- H+ + Oxalate => CO2 + Formate in the cytosol. Oxalate decarboxylase (EC 4.1.1.2), encoded by NODE_19_length_117338_cov_49_633373_85.

Calvin cycle/Pentose phosphate pathway
- (R)-S-Lactoylglutathione <=> Reduced glutathione + Methylglyoxal in the cytosol. Glyoxalase I; Ni-dependent (EC 4.4.1.5), encoded by NODE_29_length_58942_cov_44_936339_47.
- D-Fructose 6-phosphate + Phosphate => Acetyl phosphate + D-Erythrose 4-phosphate + H2O in the cytosol. Phosphoketolase (fructose-6-phosphate utilizing), encoded by NODE_16_length_133867_cov_46_403011_27.

Glutathione metabolism
- 2 Reduced glutathione + Hydrogen peroxide => Oxidized glutathione + 2 H2O in the cytosol. Glutathione peridoxase (EC 1.11.1.9), encoded by NODE_15_length_137859_cov_49_333319_55 or NODE_1_length_707657_cov_58_370032_505.
- 5-Oxoproline + ATP + 2 H2O => ADP + L-Glutamate + H+ + Phosphate in the cytosol. 5-Oxoproline amidohydrolase (ATP-hydrolysing) (ir) (EC 3.5.2.9), encoded by NODE_22_length_89610_cov_48_422786_16 or (NODE_22_length_89610_cov_48_422786_15 and NODE_2_length_509190_cov_56_511901_116).

Hydrogen production
- H+ + NADPH <=> Hydrogen + NADP+ in the cytosol. Bidirectional [NiFe] Hydrogenase (EC 1.12.1.3, 1.12.1.5), encoded by NODE_45_length_26648_cov_47_530528_11.

Teichoic acid biosynthesis
- All trans Hexaprenyl diphosphate + Isopentenyl diphosphate => All-trans-Heptaprenyl diphosphate + Diphosphate in the cytosol. Trans-hexaprenyltranstransferase (EC 2.5.1.-), encoded by NODE_2_length_509190_cov_56_511901_288.

Aromatic Compounds Degradation, Toluene Pathway
- 4-Hydroxy-2-oxohexanoic acid => Propanal + Pyruvate in the cytosol. 4-hydroxy-2-oxopentanoate aldolase(p-xylene) (EC 4.1.2.n4, 4.1.3.39, 4.1.3.43), encoded by NODE_1_length_707657_cov_58_370032_603.
- H+ + NADH + O2 + Toluene => Benzyl alcohol + H2O + NAD+ in the cytosol. Toluene monooxygenase  pWW0 (EC 1.14.13, 1.14.13.), no gene assigned.

Respiratory chain
- Hydrogen [extracellular space] + 2 H+ [cytosol] + Menaquinone 6 [cytosol] => 2 H+ [extracellular space] + Menaquinol 6 [cytosol]. HYDA1, encoded by NODE_7_length_251839_cov_47_709001_150.

Citrate cycle (TCA cycle)
- Isocitrate + NAD+ <=> 2-Oxoglutarate + CO2 + NADH in the cytosol. Isocitrate dehydrogenase (NAD) (EC 1.1.1.286, 1.1.1.41), encoded by NODE_50_length_19191_cov_46_471506_18.

Fatty acid elongation
- Acetyl-CoA + 20 H+ + 7 Malonyl CoA + 14 NADPH => 7 CO2 + 8 CoA + 6 H2O + Hexadecanoate (n-C16:0) + 14 NADP+ in the cytosol. B-ketoacyl synthetase (palmitate, n-C16:0) (EC 2.3.1.41, 2.3.1.85), encoded by NODE_11_length_171757_cov_43_788754_58 or NODE_1_length_707657_cov_58_370032_610 or NODE_2_length_509190_cov_56_511901_466 or (NODE_11_length_171757_cov_43_788754_58 and NODE_6_length_326957_cov_53_616482_93).

L-alpha-aminoadipic acid (L-AAA) biosynthesis
- 2-Oxoglutarate + L-Lysine <=> L 2 Aminoadipate 6 semialdehyde + L-Glutamate in the cytosol. R00457, encoded by NODE_6_length_326957_cov_53_616482_108.

Mannan Metabolism
- H2O + Mannotriose (beta-1,4) => D-Mannose + Mannobiose (beta-1,4) in the cytosol. Mannase, no gene assigned.
- H2O + Mannobiose (beta-1,4) => 2 D-Mannose in the cytosol. Mannase, no gene assigned.

Alternate Carbon
- D-Mannose <=> D-Glucose in the cytosol. Manose epimerase, no gene assigned.

Oxidoreduction of electron transfer metabolites
- 4.5 H+ [cytosol] + NADH [cytosol] + Ubiquinone-8 [cytosol] => 3.5 H+ [extracellular space] + NAD+ [cytosol] + Ubiquinol-8 [cytosol]. NADH dehydrogenase (ubiquinone-8 & 3.5 protons) (EC 1.6.5.3), encoded by NODE_45_length_26648_cov_47_530528_11.
- H+ + NADPH + Succinyl-CoA <=> CoA + NADP+ + Succinic semialdehyde in the cytosol. Succinyl-coA reductase (NADPH) (EC 1.2.1.76), encoded by NODE_1_length_707657_cov_58_370032_145.

NAD Metabolism
- ATP + Deamino-NAD+ + L-Glutamine + H2O => AMP + L-Glutamate + H+ + NAD+ + Diphosphate in the cytosol. Nicotinate-mononucleotide adenylyltransferase (EC 6.3.5.1), encoded by NODE_5_length_384116_cov_53_306929_77.
- Phosphate + N Ribosylnicotinamide <=> H+ + Nicotinamide + Alpha-D-Ribose 1-phosphate in the cytosol. Purine nucleoside phosphorylase (EC 2.4.2.1), encoded by NODE_38_length_42990_cov_50_996806_11.

Nicotinate and nicotinamide metabolism
- H+ + Nicotinate + 5-Phospho-alpha-D-ribose 1-diphosphate <=> Nicotinate D-ribonucleotide + Diphosphate in the cytosol. NAPRTase (rev) (EC 2.4.2.11), encoded by NODE_5_length_384116_cov_53_306929_371.

beta-Alanine metabolism
- L-Carnosine + H2O => Beta-Alanine + L-Histidine in the cytosol. Nalpha-(beta-alanyl)-L-histidine hydrolase IR, encoded by NODE_10_length_189816_cov_58_594095_114 or NODE_5_length_384116_cov_53_306929_309.

Biomass and maintenance functions
- ATP + H2O => ADP + H+ + Phosphate in the cytosol. Nucleoside-triphosphatase (ATP) (EC 3.6.1.15, 3.6.1.3, 3.6.1.5, 3.6.1.8, 3.6.3.1, 3.6.3.10, 3.6.3.11, 3.6.3.12, 3.6.3.14, 3.6.3.15, 3.6.3.16, 3.6.3.17, 3.6.3.18, 3.6.3.19, 3.6.3.2, 3.6.3.20, 3.6.3.21, 3.6.3.22, 3.6.3.23, 3.6.3.24, 3.6.3.25, 3.6.3.26, 3.6.3.27, 3.6.3.28, 3.6.3.29, 3.6.3.3, 3.6.3.30, 3.6.3.31, 3.6.3.32, 3.6.3.33, 3.6.3.34, 3.6.3.35, 3.6.3.36, 3.6.3.37, 3.6.3.38, 3.6.3.39, 3.6.3.4, 3.6.3.40, 3.6.3.41, 3.6.3.42, 3.6.3.43, 3.6.3.44, 3.6.3.46, 3.6.3.47, 3.6.3.48, 3.6.3.49, 3.6.3.5, 3.6.3.50, 3.6.3.51, 3.6.3.52, 3.6.3.53, 3.6.3.54, 3.6.3.6, 3.6.3.7, 3.6.3.8, 3.6.3.9, 3.6.4.1, 3.6.4.10, 3.6.4.11, 3.6.4.12, 3.6.4.13, 3.6.4.2, 3.6.4.3, 3.6.4.4, 3.6.4.5, 3.6.4.6, 3.6.4.7, 3.6.4.8, 3.6.4.9), encoded by NODE_10_length_189816_cov_58_594095_141 or NODE_8_length_212006_cov_52_050300_178.
- ATP + H2O => ADP + H+ + Phosphate in the cytosol. ATP maintenance requirement (EC 3.6.1.15, 3.6.1.3, 3.6.1.5), no gene assigned.

Nitrite metabolism
- Nitrate + Reduced thioredoxin => H2O + Nitrite + Oxidized thioredoxin in the cytosol. NTRARz, encoded by NODE_15_length_137859_cov_49_333319_55.

Stickland Reaction
- (S)-3-Methyl-2-oxopentanoate + CoA + 4 H+ + NAD+ => CO2 + 2-methylbutanoyl-CoA + NADH in the cytosol. OIVD2E, no gene assigned.

Ubiquinone and other terpenoid-quinone biosynthesis
- All-trans-Heptaprenyl diphosphate + Isopentenyl diphosphate => All-trans-Octaprenyl diphosphate + Diphosphate in the cytosol. R05611, no gene assigned.

Gluconeogenesis
- H+ + Lipoamide + Pyruvate => S-Acetyldihydrolipoamide + CO2 in the cytosol. Pyruvate dehydrogenase (lipoamide) (EC 1.2.4.1), encoded by NODE_11_length_171757_cov_43_788754_71 or (NODE_22_length_89610_cov_48_422786_66 and NODE_26_length_80000_cov_48_338644_23) or (NODE_22_length_89610_cov_48_422786_66 and NODE_26_length_80000_cov_48_338644_23 and NODE_2_length_509190_cov_56_511901_130).
- S-Acetyldihydrolipoamide + CoA <=> Acetyl-CoA + Dihydrolipoamide in the cytosol. Pyruvate dehydrogenase (dihydrolipoamide) reversible (EC 2.3.1.12, 2.3.1.168), encoded by NODE_26_length_80000_cov_48_338644_23 or NODE_5_length_384116_cov_53_306929_195 or NODE_6_length_326957_cov_53_616482_212 or NODE_9_length_201676_cov_58_507781_100.

Glyoxylate Biosynthesis
- L 1 Pyrroline 3 hydroxy 5 carboxylate + H2O + H+ <=> L 4 Hydroxyglutamate semialdehyde in the cytosol. PHCHGS, no gene assigned.

Pantothenate and CoA biosynthesis
- H+ + N-Pantothenoylcysteine <=> CO2 + Pantetheine in the cytosol. PNCDC_1, no gene assigned.

Inorganic polyphosphates metabolism
- 47 GDP + Polyphosphate 50 => 47 GTP + Inorganic triphosphate in the cytosol. Polyphosphate utilization  GDP dependent, no gene assigned.
- 47 ATP + Inorganic triphosphate <=> 47 ADP + Polyphosphate 50 in the cytosol. Polyphosphate kinase  PolyP synthesis, no gene assigned.

CoA Biosynthesis
- D-4'-Phosphopantothenate + ATP + L-Cysteine => N-((R)-4-Phosphopantothenoyl)-L-cysteine + AMP + H+ + Diphosphate in the cytosol. 4'-Phosphopantothenate:L-cysteine ligase (EC 6.3.2.5), encoded by NODE_4_length_441011_cov_45_197892_322.

Nucleotides and nucleic acids
- ATP + N2-Formyl-N1-(5-phospho-D-ribosyl)glycinamide + L-Glutamine + H2O => ADP + 2-(Formamido)-N1-(5-phospho-D-ribosyl)acetamidine + L-Glutamate + 2 H+ + Phosphate in the cytosol. Phosphoribosylformylglycinamidine synthase (EC 6.3.5.3), encoded by NODE_1_length_707657_cov_58_370032_500.
- 2 H2O + O2 + Urate => Allantoin + CO2 + Hydrogen peroxide in the cytosol. Uricase (EC 1.7.3.3), encoded by NODE_1_length_707657_cov_58_370032_321 and NODE_3_length_455574_cov_64_963465_229 and NODE_6_length_326957_cov_53_616482_68.

Translation
- Alpha-D-Ribose 5-phosphate + Uracil => H2O + Pseudouridine 5 phosphate in the cytosol. Pseudouridylate synthase, no gene assigned.

Vitamin B6 metabolism
- O2 + Pyridoxine => Hydrogen peroxide + Pyridoxal in the cytosol. Pyridoxine oxidase (EC 1.1.3.12, 1.4.3.5), encoded by NODE_1_length_707657_cov_58_370032_270.
- H+ + NADPH + Pyridoxal => NADP+ + Pyridoxine in the cytosol. Pyridoxine:NADP+ 4-oxidoreductase (EC 1.1.1.65), no gene assigned.

Pyridoxine Metabolism
- 2 Hydrogen peroxide + Pyridoxamine => 2 H2O + Ammonium + 0.5 O2 + Pyridoxal in the cytosol. Pyridoxal oxidase (EC 1.4.3.5), encoded by NODE_1_length_707657_cov_58_370032_270.

siderophore biosynthesis
- Isochorismate => Pyruvate + Salicylate in the cytosol. Salicylate synthase (EC 4.2.99.21), encoded by NODE_9_length_201676_cov_58_507781_176.

Phenylalanine, tyrosine and tryptophan biosynthesis
- 3-Dehydroshikimate + H+ + NADH => NAD+ + Shikimate in the cytosol. SKDH_1, no gene assigned.

Peptidoglycan Metabolism
- Undecaprenyl-diphospho-N-acetylmuramoyl-L-alanyl-gamma-D-glutamyl-L-lysyl-D-alanyl-D-alanine + UDP-N-acetyl-D-glucosamine => H+ + Undecaprenyl-diphospho-N-acetylmuramoyl-(N-acetylglucosamine)-L-alanyl-gamma-D-glutamyl-L-lysyl-D-alanyl-D-alanine + UDP in the cytosol. UDP-N-acetylglucosamine-N-acetylmuramyl-(pentapeptide)pyrophosphoryl-undecaprenol N-acetylglucosamine transferase (EC 2.4.1.227), encoded by NODE_21_length_93522_cov_47_104899_49.

Cell Wall/Membrane/Envelope Metabolism
- Undecaprenyl-diphospho-N-acetylmuramoyl-L-alanyl-gamma-D-glutamyl-L-lysyl-D-alanyl-D-alanine + UDP-N-acetyl-D-glucosamine <=> Undecaprenyl-diphospho-N-acetylmuramoyl-(N-acetylglucosamine)-L-alanyl-gamma-D-glutamyl-L-lysyl-D-alanyl-D-alanine + UDP + H+ in the cytosol. UDP-N-acetylglucosamine-N-acetylmuramyl-(pentapeptide)pyrophosphoryl-undecaprenol N-acetylglucosamine transferase, no gene assigned.

UREA CYCLE
- H2O + 2 H+ + Urea => CO2 + 2 Ammonium in the cytosol. Urease (EC 3.5.1.5), encoded by NODE_14_length_142197_cov_45_581247_100 and NODE_14_length_142197_cov_45_581247_101 and NODE_14_length_142197_cov_45_581247_102 and NODE_14_length_142197_cov_45_581247_103 and NODE_14_length_142197_cov_45_581247_104 and NODE_14_length_142197_cov_45_581247_99.

Xylan Metabolism
- H2O + Xylobiose <=> 2 D-Xylose in the cytosol. Exo-xylosidase, no gene assigned.